# Peptidoglycan biosynthesis - Pseudomonas maumuensis
KEGG pathway pmam00550
Organism: Pseudomonas maumuensis (Prokaryotes > Bacteria > other Gammaproteobacteria > Pseudomonas)
Derived from the reference map by orthology, which does not show that the pathway is active here.
Class: Metabolism > Glycan biosynthesis and metabolism

[Reactions]
* UDP-N-acetyl-alpha-D-glucosamine => UDP-N-acetyl-3-(1-carboxyvinyl)-D-glucosamine. Phosphoenolpyruvate + UDP-N-acetyl-alpha-D-glucosamine <=> UDP-N-acetyl-3-(1-carboxyvinyl)-D-glucosamine + Orthophosphate (R00660, EC 2.5.1.7). Catalysed by UDP-N-acetylglucosamine 1-carboxyvinyltransferase: murA (KSS90_05350).
* UDP-N-acetyl-3-(1-carboxyvinyl)-D-glucosamine => UDP-N-acetylmuramate. UDP-N-acetylmuramate + NAD+ <=> UDP-N-acetyl-3-(1-carboxyvinyl)-D-glucosamine + NADH + H+ (R03191, EC 1.3.1.98). Catalysed by UDP-N-acetylmuramate dehydrogenase: murB (KSS90_18575).
* UDP-N-acetylmuramate => UDP-N-acetylmuramoyl-L-alanine. ATP + UDP-N-acetylmuramate + L-Alanine <=> ADP + Orthophosphate + UDP-N-acetylmuramoyl-L-alanine (R03193, EC 6.3.2.8). Catalysed by UDP-N-acetylmuramate--alanine ligase: murC (KSS90_21130).
* UDP-N-acetylmuramoyl-L-alanine => UDP-N-acetylmuramoyl-L-alanyl-D-glutamate. ATP + UDP-N-acetylmuramoyl-L-alanine + D-Glutamate <=> ADP + Orthophosphate + UDP-N-acetylmuramoyl-L-alanyl-D-glutamate (R02783, EC 6.3.2.9). Catalysed by UDP-N-acetylmuramoylalanine--D-glutamate ligase: murD (KSS90_21145).
* UDP-N-acetylmuramoyl-L-alanyl-gamma-D-glutamyl-L-lysine + D-Alanyl-D-alanine => UDPMurNAc(oyl-L-Ala-D-gamma-Glu-L-Lys-D-Ala-D-Ala). ATP + UDP-N-acetylmuramoyl-L-alanyl-gamma-D-glutamyl-L-lysine + D-Alanyl-D-alanine <=> ADP + Orthophosphate + UDPMurNAc(oyl-L-Ala-D-gamma-Glu-L-Lys-D-Ala-D-Ala) (R04573, EC 6.3.2.10). Catalysed by UDP-N-acetylmuramoyl-tripeptide--D-alanyl-D-alanine ligase: KSS90_21155.
* UDPMurNAc(oyl-L-Ala-D-gamma-Glu-L-Lys-D-Ala-D-Ala) + di-trans,poly-cis-Undecaprenyl phosphate => MurAc(oyl-L-Ala-D-gamma-Glu-L-Lys-D-Ala-D-Ala)-diphospho-undecaprenol. UDPMurNAc(oyl-L-Ala-D-gamma-Glu-L-Lys-D-Ala-D-Ala) + di-trans,poly-cis-Undecaprenyl phosphate <=> UMP + MurAc(oyl-L-Ala-D-gamma-Glu-L-Lys-D-Ala-D-Ala)-diphospho-undecaprenol (R05629, EC 2.7.8.13). Catalysed by phospho-N-acetylmuramoyl-pentapeptide-transferase: mraY (KSS90_21150).
* MurAc(oyl-L-Ala-D-gamma-Glu-L-Lys-D-Ala-D-Ala)-diphospho-undecaprenol => Undecaprenyl-diphospho-N-acetylmuramoyl-(N-acetylglucosamine)-L-alanyl-gamma-D-glutamyl-L-lysyl-D-alanyl-D-alanine. MurAc(oyl-L-Ala-D-gamma-Glu-L-Lys-D-Ala-D-Ala)-diphospho-undecaprenol + UDP-N-acetyl-alpha-D-glucosamine <=> Undecaprenyl-diphospho-N-acetylmuramoyl-(N-acetylglucosamine)-L-alanyl-gamma-D-glutamyl-L-lysyl-D-alanyl-D-alanine + UDP (R05662, EC 2.4.1.227). Catalysed by UDP-N-acetylglucosamine--N-acetylmuramyl-(pentapeptide) pyrophosphoryl-undecaprenol N-acetylglucosamine transferase: murG (KSS90_21135).
* UDP-N-acetylmuramoyl-L-alanyl-D-glutamate => UDP-N-acetylmuramoyl-L-alanyl-gamma-D-glutamyl-meso-2,6-diaminopimelate. ATP + UDP-N-acetylmuramoyl-L-alanyl-D-glutamate + meso-2,6-Diaminoheptanedioate <=> ADP + Orthophosphate + UDP-N-acetylmuramoyl-L-alanyl-gamma-D-glutamyl-meso-2,6-diaminopimelate (R02788, EC 6.3.2.13). Catalysed by UDP-N-acetylmuramoyl-L-alanyl-D-glutamate--2,6-diaminopimelate ligase: KSS90_21160.
* UDP-N-acetylmuramoyl-L-alanyl-gamma-D-glutamyl-meso-2,6-diaminopimelate + D-Alanyl-D-alanine => UDP-N-acetylmuramoyl-L-alanyl-D-glutamyl-6-carboxy-L-lysyl-D-alanyl-D-alanine. ATP + UDP-N-acetylmuramoyl-L-alanyl-gamma-D-glutamyl-meso-2,6-diaminopimelate + D-Alanyl-D-alanine <=> ADP + Orthophosphate + UDP-N-acetylmuramoyl-L-alanyl-D-glutamyl-6-carboxy-L-lysyl-D-alanyl-D-alanine (R04617, EC 6.3.2.10). Catalysed by UDP-N-acetylmuramoyl-tripeptide--D-alanyl-D-alanine ligase: KSS90_21155.
* UDP-N-acetylmuramoyl-L-alanyl-D-glutamyl-6-carboxy-L-lysyl-D-alanyl-D-alanine + di-trans,poly-cis-Undecaprenyl phosphate => Undecaprenyl-diphospho-N-acetylmuramoyl-L-alanyl-D-glutamyl-meso-2,6-diaminopimeloyl-D-alanyl-D-alanine. UDP-N-acetylmuramoyl-L-alanyl-D-glutamyl-6-carboxy-L-lysyl-D-alanyl-D-alanine + di-trans,poly-cis-Undecaprenyl phosphate <=> UMP + Undecaprenyl-diphospho-N-acetylmuramoyl-L-alanyl-D-glutamyl-meso-2,6-diaminopimeloyl-D-alanyl-D-alanine (R05630, EC 2.7.8.13). Catalysed by phospho-N-acetylmuramoyl-pentapeptide-transferase: mraY.
* Undecaprenyl-diphospho-N-acetylmuramoyl-L-alanyl-D-glutamyl-meso-2,6-diaminopimeloyl-D-alanyl-D-alanine => Undecaprenyl-diphospho-N-acetylmuramoyl-(N-acetylglucosamine)-L-alanyl-D-glutamyl-meso-2,6-diaminopimeloyl-D-alanyl-D-alanine. Undecaprenyl-diphospho-N-acetylmuramoyl-L-alanyl-D-glutamyl-meso-2,6-diaminopimeloyl-D-alanyl-D-alanine + UDP-N-acetyl-alpha-D-glucosamine <=> Undecaprenyl-diphospho-N-acetylmuramoyl-(N-acetylglucosamine)-L-alanyl-D-glutamyl-meso-2,6-diaminopimeloyl-D-alanyl-D-alanine + UDP (R05032, EC 2.4.1.227). Catalysed by UDP-N-acetylglucosamine--N-acetylmuramyl-(pentapeptide) pyrophosphoryl-undecaprenol N-acetylglucosamine transferase: murG.
* UDP-N-acetyl-3-(1-carboxyvinyl)-D-glucosamine => UDP-N-acetylmuramate. UDP-N-acetylmuramate + NADP+ <=> UDP-N-acetyl-3-(1-carboxyvinyl)-D-glucosamine + NADPH + H+ (R03192, EC 1.3.1.98). Catalysed by UDP-N-acetylmuramate dehydrogenase: murB.
* D-Alanine <=> D-Alanyl-D-alanine. ATP + 2 D-Alanine <=> ADP + Orthophosphate + D-Alanyl-D-alanine (R01150, EC 6.3.2.4). Catalysed by D-alanine-D-alanine ligase: KSS90_21125.
* trans,trans-Farnesyl diphosphate => di-trans,poly-cis-Undecaprenyl diphosphate. trans,trans-Farnesyl diphosphate + 8 Isopentenyl diphosphate <=> di-trans,poly-cis-Undecaprenyl diphosphate + 8 Diphosphate (R06447, EC 2.5.1.31). Catalysed by undecaprenyl diphosphate synthase: uppS (KSS90_06050).
* di-trans,poly-cis-Undecaprenyl diphosphate => di-trans,poly-cis-Undecaprenyl phosphate. di-trans,poly-cis-Undecaprenyl diphosphate + H2O <=> di-trans,poly-cis-Undecaprenyl phosphate + Orthophosphate (R05627, EC 3.6.1.27). Catalysed by undecaprenyl-diphosphatase: KSS90_14620.

[Other genes on the map]
* mtgA (KSS90_23925): monofunctional biosynthetic peptidoglycan transglycosylase [K03814; EC 2.4.99.28]
* KSS90_23800: penicillin-binding protein 1A [K05366; EC 2.4.99.28, 3.4.16.4]
* mrcB (KSS90_22135): penicillin-binding protein 1B [K05365; EC 2.4.99.28, 3.4.16.4]
* pbpC (KSS90_03925): peptidoglycan glycosyltransferase PbpC [K05367; EC 2.4.99.28]
* mrdA (KSS90_03075): penicillin-binding protein 2 [K05515; EC 3.4.16.4]
* mrdA (KSS90_11475): penicillin-binding protein 2 [K05515; EC 3.4.16.4]
* KSS90_21165: penicillin-binding protein 2 [K03587; EC 3.4.16.4]
* KSS90_03095: D-alanyl-D-alanine carboxypeptidase [K07258; EC 3.4.16.4]
* dacB (KSS90_17865): D-alanyl-D-alanine carboxypeptidase/D-alanyl-D-alanine-endopeptidase [K07259; EC 3.4.16.4, 3.4.21.-]
